Pathway: O-Antigen nucleotide sugar biosynthesis - Sphingobium cloacae
KEGG pathway sclo00541
Organism: Sphingobium cloacae (Prokaryotes > Bacteria > Alphaproteobacteria > Sphingobium)
Genes are placed on KEGG's reference pathway by orthology. The organism may not use every step.
Only part of this genome's gene assignments is listed here.
Class: Metabolism > Glycan biosynthesis and metabolism

## dTDP-L-Rha biosynthesis, Glc-1P => dTDP-L-Rha (module M00793, complete in this genome)
1) D-Glucose 1-phosphate => dTDP-glucose. dTTP + D-Glucose 1-phosphate <=> Diphosphate + dTDP-glucose (R02328, EC 2.7.7.24). Catalysed by glucose-1-phosphate thymidylyltransferase: SCLO_1019400.
2) dTDP-glucose => dTDP-4-oxo-6-deoxy-D-glucose. dTDP-glucose <=> dTDP-4-oxo-6-deoxy-D-glucose + H2O (R06513, EC 4.2.1.46). Catalysed by dTDP-glucose 4,6-dehydratase: SCLO_1019380.
3) dTDP-4-oxo-6-deoxy-D-glucose <=> dTDP-4-dehydro-beta-L-rhamnose (R06514, EC 5.1.3.13). Catalysed by dTDP-4-dehydrorhamnose 3,5-epimerase: SCLO_1019370.
4) dTDP-4-dehydro-beta-L-rhamnose => dTDP-L-rhamnose. dTDP-L-rhamnose + NADP+ <=> dTDP-4-dehydro-beta-L-rhamnose + NADPH + H+ (R02777, EC 1.1.1.133). Catalysed by dTDP-4-dehydrorhamnose reductase: SCLO_1019390.

## UDP-ManNAcA biosynthesis, UDP-GlcNAc => UDP-ManNAcA (module M01014, complete in this genome)
1) UDP-N-acetyl-alpha-D-glucosamine <=> UDP-N-acetyl-D-mannosamine (R00420, EC 5.1.3.14). Catalysed by UDP-N-acetylglucosamine 2-epimerase (non-hydrolysing): SCLO_1005070.
2) UDP-N-acetyl-D-mannosamine => UDP-N-acetyl-D-mannosaminouronate. UDP-N-acetyl-D-mannosamine + 2 NAD+ + H2O <=> UDP-N-acetyl-D-mannosaminouronate + 2 NADH + 2 H+ (R03317, EC 1.1.1.336). Catalysed by UDP-N-acetyl-D-mannosaminuronic acid dehydrogenase: SCLO_1005080.

## CMP-KDO biosynthesis, ribulose-5P => CMP-KDO (module M00063, partly present)
1) D-Ribulose 5-phosphate <=> D-Arabinose 5-phosphate. D-Arabinose 5-phosphate <=> D-Ribulose 5-phosphate (R01530, EC 5.3.1.13). Catalysed by arabinose-5-phosphate isomerase: SCLO_1016530.
2) D-Arabinose 5-phosphate => 3-Deoxy-D-manno-octulosonate 8-phosphate. 3-Deoxy-D-manno-octulosonate 8-phosphate + Orthophosphate <=> Phosphoenolpyruvate + D-Arabinose 5-phosphate + H2O (R03254, EC 2.5.1.55). Catalysed by 2-dehydro-3-deoxyphosphooctonate aldolase (KDO 8-P synthase): SCLO_1019530.
3) 3-Deoxy-D-manno-octulosonate 8-phosphate => 3-Deoxy-D-manno-octulosonate. Reaction R03350.
4) 3-Deoxy-D-manno-octulosonate => CMP-3-deoxy-D-manno-octulosonate. CTP + 3-Deoxy-D-manno-octulosonate <=> Diphosphate + CMP-3-deoxy-D-manno-octulosonate (R03351, EC 2.7.7.38). Catalysed by 3-deoxy-manno-octulosonate cytidylyltransferase (CMP-KDO synthetase): SCLO_1016540.

## Further reactions
  UDP-glucose => UDP-glucuronate. UDP-glucose + H2O + 2 NAD+ <=> UDP-glucuronate + 2 NADH + 2 H+ (R00286, EC 1.1.1.22). Catalysed by UDPglucose 6-dehydrogenase: SCLO_1005190, SCLO_1026940.
  D-Glucose 1-phosphate <=> CDP-glucose. CTP + D-Glucose 1-phosphate <=> Diphosphate + CDP-glucose (R00956, EC 2.7.7.33). Catalysed by glucose-1-phosphate cytidylyltransferase: SCLO_1019280.
  D-Mannose 1-phosphate <=> GDP-mannose. GTP + D-Mannose 1-phosphate <=> Diphosphate + GDP-mannose (R00885, EC 2.7.7.13). Catalysed by mannose-1-phosphate guanylyltransferase / mannose-6-phosphate isomerase: SCLO_2002240.
  D-Glucose 1-phosphate <=> UDP-glucose. UTP + D-Glucose 1-phosphate <=> Diphosphate + UDP-glucose (R00289, EC 2.7.7.9). Catalysed by UTP--glucose-1-phosphate uridylyltransferase: SCLO_1021220.
  N-Acetyl-alpha-D-glucosamine 1-phosphate => UDP-N-acetyl-alpha-D-glucosamine. UTP + N-Acetyl-alpha-D-glucosamine 1-phosphate <=> Diphosphate + UDP-N-acetyl-alpha-D-glucosamine (R00416, EC 2.7.7.23). Catalysed by bifunctional UDP-N-acetylglucosamine pyrophosphorylase / glucosamine-1-phosphate N-acetyltransferase: SCLO_1014440.

## Modules complete in this genome
  dTDP-L-Rha biosynthesis, Glc-1P => dTDP-L-Rha (M00793)
  UDP-ManNAcA biosynthesis, UDP-GlcNAc => UDP-ManNAcA (M01014)
